Organism: Bhargavaea cecembensis DSE10. Proteins placed by automatic annotation (unreviewed entries).

Sub-pathway: XMP from xanthine
Step 1 of 1: xanthine phosphoribosyltransferase (EC 2.4.2.22). Genes: xpt (C772_01330, M7NHU9)
  XMP + diphosphate = xanthine + 5-phospho-alpha-D-ribose 1-diphosphate [RHEA:10800]

Pathway: XMP biosynthesis via salvage pathway (purine metabolism) in Bhargavaea cecembensis DSE10.
